A KEGG organism pathway
Organism: Simiaoa sunii (Prokaryotes > Bacteria > Clostridia > Simiaoa)
Derived from the reference map by orthology, which does not show that the pathway is active here.

Reaction sequence 1
(1) D-Galactose <=> alpha-D-Galactose (R10619, EC 5.1.3.3). Catalysed by aldose 1-epimerase: H9Q77_14980.
(2) alpha-D-Galactose => alpha-D-Galactose 1-phosphate. ATP + alpha-D-Galactose <=> ADP + alpha-D-Galactose 1-phosphate (R01092, EC 2.7.1.6). Catalysed by galactokinase: H9Q77_00215.
(3) alpha-D-Galactose 1-phosphate + UDP-glucose <=> UDP-alpha-D-galactose + D-Glucose 1-phosphate. UDP-glucose + alpha-D-Galactose 1-phosphate <=> D-Glucose 1-phosphate + UDP-alpha-D-galactose (R00955, EC 2.7.7.12). Catalysed by UDPglucose--hexose-1-phosphate uridylyltransferase: galT (H9Q77_00220).
(4) UDP-alpha-D-galactose <=> UDP-glucose. UDP-glucose <=> UDP-alpha-D-galactose (R00291, EC 5.1.3.2). Catalysed by UDP-glucose 4-epimerase: galE (H9Q77_02285).

Further reactions
* UDP-alpha-D-galactose <=> UDP-alpha-D-galactofuranose (R00505, EC 5.4.99.9). Catalysed by UDP-galactopyranose mutase: glf (H9Q77_10455).
* D-Galactonate => 2-Dehydro-3-deoxy-D-galactonate. D-Galactonate <=> 2-Dehydro-3-deoxy-D-galactonate + H2O (R03033, EC 4.2.1.6). Catalysed by galactonate dehydratase: dgoD (H9Q77_15480).
* D-Tagatose 6-phosphate <=> D-Tagatose 1,6-bisphosphate. D-Tagatose 6-phosphate + ATP <=> D-Tagatose 1,6-bisphosphate + ADP (R03236, EC 2.7.1.11). Catalysed by 6-phosphofructokinase 1: pfkA (H9Q77_02365); ATP-dependent phosphofructokinase / diphosphate-dependent phosphofructokinase: H9Q77_07065, H9Q77_15000.
* D-Tagatose 6-phosphate <=> D-Tagatose 1,6-bisphosphate. CTP + D-Tagatose 6-phosphate <=> CDP + D-Tagatose 1,6-bisphosphate (R03237, EC 2.7.1.11). Catalysed by 6-phosphofructokinase 1: pfkA.
* D-Tagatose 6-phosphate <=> D-Tagatose 1,6-bisphosphate. UTP + D-Tagatose 6-phosphate <=> UDP + D-Tagatose 1,6-bisphosphate (R03238, EC 2.7.1.11). Catalysed by 6-phosphofructokinase 1: pfkA.
* D-Tagatose 6-phosphate <=> D-Tagatose 1,6-bisphosphate. ITP + D-Tagatose 6-phosphate <=> IDP + D-Tagatose 1,6-bisphosphate (R03239, EC 2.7.1.11). Catalysed by 6-phosphofructokinase 1: pfkA.
* Lactose => alpha-D-Glucose + D-Galactose. Lactose + H2O <=> alpha-D-Glucose + D-Galactose (R01678, EC 3.2.1.23). Catalysed by beta-galactosidase: H9Q77_00460, H9Q77_01590, H9Q77_08220, H9Q77_14710, H9Q77_15210.
* alpha-D-Glucose <=> alpha-D-Glucose 6-phosphate. ATP + alpha-D-Glucose <=> ADP + alpha-D-Glucose 6-phosphate (R01786, EC 2.7.1.2). Catalysed by glucokinase: H9Q77_01055.
* Galactan => D-Galactose. Galactan + H2O <=> D-Galactose + Galactan (R01105, EC 3.2.1.23). Catalysed by beta-galactosidase: H9Q77_00460, H9Q77_01590, H9Q77_08220, H9Q77_14710, H9Q77_15210.
* alpha-D-Galactosyl-(1->3)-1D-myo-inositol <=> D-Galactose + myo-Inositol. alpha-D-Galactosyl-(1->3)-1D-myo-inositol + H2O <=> myo-Inositol + D-Galactose (R01194, EC 3.2.1.22). Catalysed by alpha-galactosidase: H9Q77_01880, H9Q77_08230.
* Raffinose => Sucrose. Raffinose + H2O <=> D-Galactose + Sucrose (R01103, EC 3.2.1.22). Catalysed by alpha-galactosidase: H9Q77_01880, H9Q77_08230.
* Sucrose => D-Glucose + D-Fructose. Sucrose + H2O <=> D-Fructose + D-Glucose (R00801, EC 3.2.1.10, 3.2.1.20, 3.2.1.26). Catalysed by oligo-1,6-glucosidase: H9Q77_14590; alpha-glucosidase: H9Q77_14255, H9Q77_16045; beta-fructofuranosidase: H9Q77_00650, H9Q77_02970.
* Raffinose => Melibiose. Raffinose + H2O <=> Melibiose + D-Fructose (R02410, EC 3.2.1.26). Catalysed by beta-fructofuranosidase: H9Q77_00650, H9Q77_02970.
* Melibiose => D-Galactose + D-Glucose. Melibiose + H2O <=> D-Galactose + D-Glucose (R01101, EC 3.2.1.22). Catalysed by alpha-galactosidase: H9Q77_01880, H9Q77_08230.
* Stachyose => D-Galactose + Raffinose. Stachyose + H2O <=> Raffinose + D-Galactose (R03634, EC 3.2.1.22). Catalysed by alpha-galactosidase: H9Q77_01880, H9Q77_08230.
* Stachyose => D-Gal alpha 1->6D-Gal alpha 1->6D-Glucose. Stachyose + H2O <=> D-Gal alpha 1->6D-Gal alpha 1->6D-Glucose + D-Fructose (R03635, EC 3.2.1.26). Catalysed by beta-fructofuranosidase: H9Q77_00650, H9Q77_02970.
* D-Gal alpha 1->6D-Gal alpha 1->6D-Glucose => Melibiose + D-Galactose. D-Gal alpha 1->6D-Gal alpha 1->6D-Glucose + H2O <=> D-Galactose + Melibiose (R05549, EC 3.2.1.22). Catalysed by alpha-galactosidase: H9Q77_01880, H9Q77_08230.
* D-Glucose 1-phosphate <=> alpha-D-Glucose 6-phosphate (R00959, EC 5.4.2.2). Catalysed by phosphoglucomutase: H9Q77_13665.
* 3-beta-D-Galactosyl-sn-glycerol <=> Glycerol + D-Galactose. 3-beta-D-Galactosyl-sn-glycerol + H2O <=> D-Galactose + Glycerol (R01104, EC 3.2.1.22). Catalysed by alpha-galactosidase: H9Q77_01880, H9Q77_08230.
* Epimelibiose <=> D-Mannose + D-Galactose. Epimelibiose + H2O <=> D-Mannose + D-Galactose (R01329, EC 3.2.1.22). Catalysed by alpha-galactosidase: H9Q77_01880, H9Q77_08230.
* Melibiitol <=> D-Sorbitol + D-Galactose. Melibiitol + H2O <=> D-Sorbitol + D-Galactose (R02926, EC 3.2.1.22). Catalysed by alpha-galactosidase: H9Q77_01880, H9Q77_08230.

The pathway described above: Galactose metabolism - Simiaoa sunii
KEGG pathway ssun00052
Class: Metabolism > Carbohydrate metabolism

Modules complete in this genome
* Galactose degradation, Leloir pathway, galactose => alpha-D-glucose-1P (M00632)
* UDP-Gal biosynthesis, Gal => UDP-Gal (M00554)
* UDP-Galf biosynthesis, UDP-Glc => UDP-Galf (M01004)
